# Cagra.1194s0007 targets

Organism: Capsella grandiflora
Source: PlantRegMap
Method: promoter scan with the factor's binding motif, no further support

Genes with the motif in their promoter (245):
Cagra.7658s0001 Cagra.4395s0017 Cagra.2178s0004 Cagra.2968s0002 Cagra.1742s0040 Cagra.3392s0009 Cagra.1725s0063 Cagra.7055s0005 Cagra.0605s0059 Cagra.1189s0035 Cagra.3782s0008 Cagra.23159s0002 Cagra.1225s0069 Cagra.11546s0017 Cagra.15822s0010 Cagra.11315s0006 Cagra.2381s0010 Cagra.0834s0009 Cagra.23824s0002 Cagra.5414s0001 Cagra.0926s0107 Cagra.3285s0005 Cagra.7250s0002 Cagra.1111s0031 Cagra.1508s0008
Cagra.4222s0012 Cagra.1201s0002 Cagra.8630s0001 Cagra.0001s0010 Cagra.2315s0007 Cagra.8477s0008 Cagra.0851s0001 Cagra.1268s0057 Cagra.1226s0078 Cagra.1704s0003 Cagra.0096s0014 Cagra.3675s0008 Cagra.20132s0008 Cagra.1671s0363 Cagra.2771s0005 Cagra.6594s0013 Cagra.0906s0024 Cagra.1569s0015 Cagra.8563s0001 Cagra.0542s0025 Cagra.0062s0019 Cagra.4327s0011 Cagra.0147s0055 Cagra.0316s0079 Cagra.2925s0012
Cagra.0596s0024 Cagra.2235s0028 Cagra.1984s0002 Cagra.1194s0042 Cagra.0612s0109 Cagra.6013s0001 Cagra.3501s0085 Cagra.1365s0003 Cagra.0407s0007 Cagra.4354s0010 Cagra.15997s0001 Cagra.1613s0015 Cagra.1917s0006 Cagra.1984s0001 Cagra.2471s0058 Cagra.0434s0024 Cagra.2238s0093 Cagra.1062s0009 Cagra.0807s0026 Cagra.1777s0028 Cagra.5058s0004 Cagra.2238s0007 Cagra.4845s0006 Cagra.5478s0001 Cagra.9490s0007
Cagra.3392s0008 Cagra.5118s0028 Cagra.2281s0005 Cagra.6777s0030 Cagra.16452s0001 Cagra.3641s0012 Cagra.1725s0077 Cagra.0407s0006 Cagra.1671s0004 Cagra.4415s0002 Cagra.1365s0004 Cagra.29644s0001 Cagra.1648s0003 Cagra.10726s0008 Cagra.2314s0006 Cagra.0535s0007 Cagra.2098s0047 Cagra.1562s0028 Cagra.1671s0372 Cagra.24760s0001 Cagra.6019s0004 Cagra.1618s0013 Cagra.0796s0004 Cagra.0316s0027 Cagra.0712s0028
Cagra.5478s0002 Cagra.1981s0019 Cagra.2897s0013 Cagra.0537s0015 Cagra.4085s0006 Cagra.2374s0043 Cagra.0086s0043 Cagra.10809s0001 Cagra.2129s0008 Cagra.13056s0008 Cagra.2733s0002 Cagra.2098s0055 Cagra.7250s0001 Cagra.0925s0077 Cagra.0635s0018 Cagra.1618s0011 Cagra.4622s0003 Cagra.0612s0057 Cagra.15669s0001 Cagra.3132s0006 Cagra.1838s0035 Cagra.3501s0092 Cagra.9757s0008 Cagra.3501s0028 Cagra.10834s0002
Cagra.5414s0044 Cagra.1597s0002 Cagra.2622s0032 Cagra.0239s0042 Cagra.3181s0011 Cagra.2104s0018 Cagra.4122s0005 Cagra.2675s0002 Cagra.4961s0005 Cagra.1954s0022 Cagra.6372s0002 Cagra.2179s0005 Cagra.9490s0015 Cagra.0096s0049 Cagra.1954s0015 Cagra.5478s0004 Cagra.12385s0009 Cagra.4739s0012 Cagra.2350s0056 Cagra.0255s0021 Cagra.1671s0315 Cagra.0596s0031 Cagra.1961s0091 Cagra.8367s0006 Cagra.1194s0010
Cagra.1085s0077 Cagra.1742s0014 Cagra.14571s0003 Cagra.2542s0008 Cagra.10613s0002 Cagra.2235s0029 Cagra.4395s0101 Cagra.0716s0036 Cagra.6254s0008 Cagra.3262s0006 Cagra.0096s0019 Cagra.10496s0001 Cagra.4031s0039 Cagra.1655s0014 Cagra.0501s0005 Cagra.1183s0005 Cagra.0993s0013 Cagra.2179s0004 Cagra.0802s0002 Cagra.0993s0011 Cagra.9490s0008 Cagra.15822s0009 Cagra.4395s0084 Cagra.3449s0009 Cagra.4273s0009
Cagra.4739s0013 Cagra.2614s0003 Cagra.4643s0008 Cagra.5163s0002 Cagra.3745s0019 Cagra.0248s0116 Cagra.14571s0002 Cagra.2506s0003 Cagra.0430s0007 Cagra.6622s0005 Cagra.0007s0031 Cagra.2374s0044 Cagra.1757s0012 Cagra.2864s0009 Cagra.4909s0032 Cagra.2175s0015 Cagra.0650s0007 Cagra.0578s0035 Cagra.2692s0025 Cagra.3696s0003 Cagra.1822s0056 Cagra.1822s0058 Cagra.1226s0073 Cagra.5235s0001 Cagra.8024s0001
Cagra.4169s0006 Cagra.1410s0003 Cagra.10445s0002 Cagra.0133s0116 Cagra.1383s0061 Cagra.2438s0037 Cagra.5393s0002 Cagra.10664s0002 Cagra.22465s0001 Cagra.10445s0011 Cagra.2834s0001 Cagra.8004s0002 Cagra.0090s0016 Cagra.3136s0001 Cagra.0182s0002 Cagra.2471s0057 Cagra.0248s0036 Cagra.0434s0070 Cagra.2381s0001 Cagra.14283s0001 Cagra.1671s0150 Cagra.0228s0014 Cagra.2236s0033 Cagra.24542s0001 Cagra.2407s0004
Cagra.16119s0001 Cagra.1707s0002 Cagra.1226s0042 Cagra.3544s0002 Cagra.1968s0067 Cagra.1961s0056 Cagra.21839s0002 Cagra.0196s0004 Cagra.1508s0013 Cagra.3839s0003 Cagra.0686s0034 Cagra.1225s0003 Cagra.10445s0010 Cagra.3166s0027 Cagra.10175s0002 Cagra.6321s0001 Cagra.0380s0029 Cagra.1670s0022 Cagra.0110s0011 Cagra.0248s0035
